# Integrated stress response (ISR) signaling pathway - Dehalogenimonas lykanthroporepellens
KEGG pathway dly04156
Organism: Dehalogenimonas lykanthroporepellens (Prokaryotes > Bacteria > Chloroflexota > Dehalogenimonas)
The steps and any description are KEGG's general ones. This genome's genes are matched to them by orthology.
Class: Cellular Processes > Cell growth and death

## Genes
Dehly_R0007: tRNA-Met [K14230]
Dehly_R0022: tRNA-Met [K14230]
Dehly_R0036: tRNA-Met [K14230]
Dehly_0057: chaperone protein DnaK [K04043]
Dehly_1407: chaperonin GroEL [K04077; EC 5.6.1.7]
